Sulfur metabolism - Xanthomonas translucens pv. undulosa
KEGG pathway xtn00920
Organism: Xanthomonas translucens pv. undulosa (Prokaryotes > Bacteria > other Gammaproteobacteria > Xanthomonas)
Projected from a reference pathway through KEGG orthologs, so not all of it need apply to this organism.
Class: Metabolism > Energy metabolism

[Assimilatory sulfate reduction, sulfate => H2S (module M00176, complete in this genome)]
1. Sulfate <=> Adenylyl sulfate. ATP + Sulfate <=> Diphosphate + Adenylyl sulfate (R00529, EC 2.7.7.4). Catalysed by bifunctional enzyme CysN/CysC: FD63_14740; sulfate adenylyltransferase subunit 2: FD63_14745.
2. Adenylyl sulfate => 3'-Phosphoadenylyl sulfate. ATP + Adenylyl sulfate <=> ADP + 3'-Phosphoadenylyl sulfate (R00509, EC 2.7.1.25). Catalysed by bifunctional enzyme CysN/CysC: FD63_14740.
3. 3'-Phosphoadenylyl sulfate => Sulfite. Thioredoxin + 3'-Phosphoadenylyl sulfate <=> Thioredoxin disulfide + Sulfite + Adenosine 3',5'-bisphosphate (R02021, EC 1.8.4.8). Catalysed by phosphoadenosine phosphosulfate reductase: FD63_14760.
4. Sulfite <=> Hydrogen sulfide. Hydrogen sulfide + 3 NADP+ + 3 H2O <=> Sulfite + 3 NADPH + 3 H+ (R00858, EC 1.8.1.2). Catalysed by sulfite reductase (NADPH) flavoprotein alpha-component: FD63_01440, FD63_13015, FD63_14750; sulfite reductase (NADPH) hemoprotein beta-component: FD63_14755.

[Further reactions]
3-(Methylthio)propanoyl-CoA => 3-(Methylthio)acryloyl-CoA. 3-(Methylthio)propanoyl-CoA + Acceptor <=> 3-(Methylthio)acryloyl-CoA + Reduced acceptor (R11130, EC 1.3.99.41). Catalysed by 3-(methylsulfanyl)propanoyl-CoA dehydrogenase: FD63_08060.
O-Acetyl-L-serine + Hydrogen sulfide => L-Cysteine. O-Acetyl-L-serine + Hydrogen sulfide <=> L-Cysteine + Acetate (R00897, EC 2.5.1.47). Catalysed by cysteine synthase: FD63_14815.
3'-Phosphoadenylyl sulfate => Adenylyl sulfate. 3'-Phosphoadenylyl sulfate + H2O <=> Adenylyl sulfate + Orthophosphate (R00508, EC 3.1.3.7). Catalysed by 3'(2'), 5'-bisphosphate nucleotidase: FD63_13625.
O-Succinyl-L-homoserine + Hydrogen sulfide => Succinate + L-Homocysteine. O-Succinyl-L-homoserine + Hydrogen sulfide <=> L-Homocysteine + Succinate (R01288, EC 2.5.1.48). Catalysed by cystathionine gamma-synthase: FD63_13410.
Thiosulfate => Sulfite. Thiosulfate + Cyanide ion <=> Sulfite + Thiocyanate (R01931, EC 2.8.1.1). Catalysed by thiosulfate/3-mercaptopyruvate sulfurtransferase: FD63_11980.
L-Homoserine => O-Succinyl-L-homoserine. Succinyl-CoA + L-Homoserine <=> CoA + O-Succinyl-L-homoserine (R01777, EC 2.3.1.46). Catalysed by homoserine O-acetyltransferase/O-succinyltransferase: FD63_08900, FD63_13415.

[Other genes on the map]
FD63_04095: sulfate transporter subunit [K23163]
FD63_04100: sulfate/thiosulfate transporter subunit [K02046]
cysW (FD63_04105): sulfate/thiosulfate transporter permease subunit [K02047]
FD63_04110: sulfate ABC transporter ATP-binding protein [K02045; EC 7.3.2.3]

[Modules complete in this genome]
Assimilatory sulfate reduction, sulfate => H2S (M00176)
